A KEGG organism pathway
Organism: Granulosicoccus antarcticus (Prokaryotes > Bacteria > other Gammaproteobacteria > Granulosicoccus)
Genes are placed on KEGG's reference pathway by orthology. The organism may not use every step.

Reactions:
  3-[(3aS,4S,5R,7aS)-5-Hydroxy-7a-methyl-1-oxooctahydro-1H-inden-4-yl]-3-oxopropanoyl-CoA => Acetyl-CoA + (3aS,4S,5R,7aS)-5-Hydroxy-7a-methyl-1-oxooctahydro-1H-indene-4-carboxyl-CoA. 3-[(3aS,4S,5R,7aS)-5-Hydroxy-7a-methyl-1-oxooctahydro-1H-inden-4-yl]-3-oxopropanoyl-CoA + CoA <=> (3aS,4S,5R,7aS)-5-Hydroxy-7a-methyl-1-oxooctahydro-1H-indene-4-carboxyl-CoA + Acetyl-CoA (R13479, EC 2.3.1.16). Catalysed by acetyl-CoA acyltransferase: fadA_1 (IMCC3135_15270), fadA_3 (IMCC3135_31960).
  9-Carboxy-6-methyl-3,7-dioxononanoyl-CoA => Acetyl-CoA + 7-Carboxy-4-methyl-5-oxoheptanoyl-CoA. 9-Carboxy-6-methyl-3,7-dioxononanoyl-CoA + CoA <=> 7-Carboxy-4-methyl-5-oxoheptanoyl-CoA + Acetyl-CoA (R13483, EC 2.3.1.16). Catalysed by acetyl-CoA acyltransferase: fadA_1, fadA_3.
  3,24-Dioxocholest-4-en-26-oyl-CoA => Propanoyl-CoA + 3-Oxochol-4-en-24-oyl-CoA. 3,24-Dioxocholest-4-en-26-oyl-CoA + CoA <=> 3-Oxochol-4-en-24-oyl-CoA + Propanoyl-CoA (R13467, EC 2.3.1.16). Catalysed by acetyl-CoA acyltransferase: fadA_1, fadA_3.
  3,22-Dioxochol-4-en-24-oyl-CoA => Acetyl-CoA + 3-Oxopregnene-20-carboxyl-CoA. 3,22-Dioxochol-4-en-24-oyl-CoA + CoA <=> 3-Oxopregnene-20-carboxyl-CoA + Acetyl-CoA (R13471, EC 2.3.1.16). Catalysed by acetyl-CoA acyltransferase: fadA_1, fadA_3.

This pathway is Steroid degradation - Granulosicoccus antarcticus.
KEGG pathway gai00984
Class: Metabolism > Xenobiotics biodegradation and metabolism
